CDP-diacylglycerol biosynthesis in Schizosaccharomyces octosporus yFS286

Class: Phospholipid metabolism. Proteins placed by automatic annotation (unreviewed entries).

Sub-pathway: CDP-diacylglycerol from sn-glycerol 3-phosphate
Step 3 of 3: phosphatidate cytidylyltransferase (EC 2.7.7.41). Genes: SOCG_01829 (S9PUH9)
  a 1,2-diacyl-sn-glycero-3-phosphate + CTP + H(+) = a CDP-1,2-diacyl-sn-glycerol + diphosphate [RHEA:16229]

Not placed at a step:
Other members. Genes: SOCG_01999 (S9PZN7)
